Glycine biosynthesis in Paraburkholderia piptadeniae

Class: Amino-acid biosynthesis. Proteins placed by automatic annotation (unreviewed entries).

Sub-pathway: glycine from L-serine
Step 1 of 1: glycine hydroxymethyltransferase (EC 2.1.2.1). Genes: glyA (BN2476_80107, A0A1N7RM49), glyA (BN2476_100007, A0A1N7RNE1), glyA (BN2476_290029, A0A1N7S207), glyA (BN2476_670109, A0A1N7SNY9), glyA (BN2476_710026, A0A1N7SR30)
  (6R)-5,10-methylene-5,6,7,8-tetrahydrofolate + glycine + H2O = (6S)-5,6,7,8-tetrahydrofolate + L-serine [RHEA:15481]
